Organism: Brassica napus
Source: MapMan bin assignment (PLAZA 5.0)

Genes assigned to this bin (3):
- C09p40220
- C02p43520
- C09p29580

MapMan bin: Lipid metabolism > fatty acid biosynthesis > acetyl-CoA carboxylation > polymeric acetyl-CoA carboxylase complex > carboxyltransferase subunit beta
Identifier: 5.1.3.2.2
Parent bin: Lipid metabolism > fatty acid biosynthesis > acetyl-CoA carboxylation > polymeric acetyl-CoA carboxylase complex
